Organism: Shimia aestuarii. Proteins placed by automatic annotation (unreviewed entries).

Member: anhydro-N-acetylmuramic acid kinase (EC 2.7.1.170). Genes: anmK (SAMN04488042_104127, A0A1I4NDA6)
  1,6-anhydro-N-acetyl-beta-muramate + ATP + H2O = N-acetyl-D-muramate 6-phosphate + ADP + H(+) [RHEA:24952]

Pathway: peptidoglycan recycling (cell wall biogenesis) in Shimia aestuarii.
